A KEGG organism pathway
Organism: Staphylococcus pasteuri (Prokaryotes > Bacteria > Bacilli > Staphylococcus)
Genes are placed on KEGG's reference pathway by orthology. The organism may not use every step.

## Reaction sequence 1
1. 5-Phospho-alpha-D-ribose 1-diphosphate + L-Glutamine => 5-Phosphoribosylamine. 5-Phosphoribosylamine + Diphosphate + L-Glutamate <=> L-Glutamine + 5-Phospho-alpha-D-ribose 1-diphosphate + H2O (R01072, EC 2.4.2.14). Catalysed by amidophosphoribosyltransferase: STP1_2129.
2. 5-Phosphoribosylamine => 5'-Phosphoribosylglycinamide. ATP + 5-Phosphoribosylamine + Glycine <=> ADP + Orthophosphate + 5'-Phosphoribosylglycinamide (R04144, EC 6.3.4.13). Catalysed by phosphoribosylamine---glycine ligase: STP1_2133.
3. 5'-Phosphoribosylglycinamide => 5'-Phosphoribosyl-N-formylglycinamide. 10-Formyltetrahydrofolate + 5'-Phosphoribosylglycinamide <=> Tetrahydrofolate + 5'-Phosphoribosyl-N-formylglycinamide (R04325, EC 2.1.2.2). Catalysed by phosphoribosylglycinamide formyltransferase 1: STP1_2131.
4. 5'-Phosphoribosyl-N-formylglycinamide => 2-(Formamido)-N1-(5'-phosphoribosyl)acetamidine. ATP + 5'-Phosphoribosyl-N-formylglycinamide + L-Glutamine + H2O <=> ADP + Orthophosphate + 2-(Formamido)-N1-(5'-phosphoribosyl)acetamidine + L-Glutamate (R04463, EC 6.3.5.3). Catalysed by phosphoribosylformylglycinamidine synthase subunit PurS: STP1_2126; phosphoribosylformylglycinamidine synthase subunit PurQ / glutaminase: STP1_2127; phosphoribosylformylglycinamidine synthase subunit PurL: STP1_2128.
5. 2-(Formamido)-N1-(5'-phosphoribosyl)acetamidine => Aminoimidazole ribotide. ATP + 2-(Formamido)-N1-(5'-phosphoribosyl)acetamidine <=> ADP + Orthophosphate + Aminoimidazole ribotide (R04208, EC 6.3.3.1). Catalysed by phosphoribosylformylglycinamidine cyclo-ligase: STP1_2130.
6. Aminoimidazole ribotide => 5-Carboxyamino-1-(5-phospho-D-ribosyl)imidazole. ATP + Aminoimidazole ribotide + HCO3- <=> ADP + Orthophosphate + 5-Carboxyamino-1-(5-phospho-D-ribosyl)imidazole (R07404, EC 6.3.4.18). Catalysed by 5-(carboxyamino)imidazole ribonucleotide synthase: STP1_2124.
7. 5-Carboxyamino-1-(5-phospho-D-ribosyl)imidazole <=> 1-(5-Phospho-D-ribosyl)-5-amino-4-imidazolecarboxylate (R07405, EC 5.4.99.18). Catalysed by 5-(carboxyamino)imidazole ribonucleotide mutase: STP1_2123.
8. 1-(5-Phospho-D-ribosyl)-5-amino-4-imidazolecarboxylate <=> 1-(5'-Phosphoribosyl)-5-amino-4-(N-succinocarboxamide)-imidazole. ATP + 1-(5-Phospho-D-ribosyl)-5-amino-4-imidazolecarboxylate + L-Aspartate <=> ADP + Orthophosphate + 1-(5'-Phosphoribosyl)-5-amino-4-(N-succinocarboxamide)-imidazole (R04591, EC 6.3.2.6). Catalysed by phosphoribosylaminoimidazole-succinocarboxamide synthase: STP1_2125.
9. 1-(5'-Phosphoribosyl)-5-amino-4-(N-succinocarboxamide)-imidazole <=> 1-(5'-Phosphoribosyl)-5-amino-4-imidazolecarboxamide. 1-(5'-Phosphoribosyl)-5-amino-4-(N-succinocarboxamide)-imidazole <=> Fumarate + 1-(5'-Phosphoribosyl)-5-amino-4-imidazolecarboxamide (R04559, EC 4.3.2.2). Catalysed by adenylosuccinate lyase: STP1_0428.
10. 1-(5'-Phosphoribosyl)-5-amino-4-imidazolecarboxamide => 1-(5'-Phosphoribosyl)-5-formamido-4-imidazolecarboxamide. 10-Formyltetrahydrofolate + 1-(5'-Phosphoribosyl)-5-amino-4-imidazolecarboxamide <=> Tetrahydrofolate + 1-(5'-Phosphoribosyl)-5-formamido-4-imidazolecarboxamide (R04560, EC 2.1.2.3). Catalysed by phosphoribosylaminoimidazolecarboxamide formyltransferase / IMP cyclohydrolase: STP1_2132.
11. 1-(5'-Phosphoribosyl)-5-formamido-4-imidazolecarboxamide <=> IMP. IMP + H2O <=> 1-(5'-Phosphoribosyl)-5-formamido-4-imidazolecarboxamide (R01127, EC 3.5.4.10). Catalysed by phosphoribosylaminoimidazolecarboxamide formyltransferase / IMP cyclohydrolase: STP1_2132.

## Reaction sequence 2
1. IMP => Xanthosine 5'-phosphate. IMP + NAD+ + H2O <=> Xanthosine 5'-phosphate + NADH + H+ (R01130, EC 1.1.1.205). Catalysed by IMP dehydrogenase: STP1_1516.
2. Xanthosine 5'-phosphate => GMP. ATP + Xanthosine 5'-phosphate + Ammonia <=> AMP + Diphosphate + GMP (R01230, EC 6.3.5.2). Catalysed by GMP synthase (glutamine-hydrolysing): STP1_1517. Alternatively: ATP + Xanthosine 5'-phosphate + L-Glutamine + H2O <=> AMP + Diphosphate + GMP + L-Glutamate (R01231, EC 6.3.5.2). Catalysed by GMP synthase (glutamine-hydrolysing): STP1_1517.
3. GMP <=> GDP. ATP + GMP <=> ADP + GDP (R00332, EC 2.7.4.8). Catalysed by guanylate kinase: STP1_2241.
4. GDP <=> GTP. ATP + GDP <=> ADP + GTP (R00330, EC 2.7.4.6). Catalysed by nucleoside-diphosphate kinase: STP1_0055.

## Reaction sequence 3
1. IMP => N6-(1,2-Dicarboxyethyl)-AMP. GTP + IMP + L-Aspartate <=> GDP + Orthophosphate + N6-(1,2-Dicarboxyethyl)-AMP (R01135, EC 6.3.4.4). Catalysed by adenylosuccinate synthase: STP1_1381.
2. N6-(1,2-Dicarboxyethyl)-AMP => AMP. N6-(1,2-Dicarboxyethyl)-AMP <=> Fumarate + AMP (R01083, EC 4.3.2.2). Catalysed by adenylosuccinate lyase: STP1_0428.
3. AMP <=> ADP. ATP + AMP <=> 2 ADP (R00127, EC 2.7.4.3). Catalysed by adenylate kinase: STP1_0705.
4. ADP <=> ATP. ATP + NDP <=> ADP + Nucleoside triphosphate (R00331, EC 2.7.4.6). Catalysed by nucleoside-diphosphate kinase: STP1_0055.

## Reaction sequence 4
1. ADP => dADP. dADP + Thioredoxin disulfide + H2O <=> Thioredoxin + ADP (R02017, EC 1.17.4.1). Catalysed by ribonucleoside-diphosphate reductase alpha chain: STP1_1817; ribonucleoside-diphosphate reductase beta chain: STP1_1818.
2. dADP <=> dATP. ATP + dADP <=> ADP + dATP (R01137, EC 2.7.4.6). Catalysed by nucleoside-diphosphate kinase: STP1_0055.
3. New starting compound: GDP => dGDP. dGDP + Thioredoxin disulfide + H2O <=> GDP + Thioredoxin (R02019, EC 1.17.4.1). Catalysed by ribonucleoside-diphosphate reductase alpha chain: STP1_1817; ribonucleoside-diphosphate reductase beta chain: STP1_1818.
4. dGDP <=> dGTP. ATP + dGDP <=> ADP + dGTP (R01857, EC 2.7.4.6). Catalysed by nucleoside-diphosphate kinase: STP1_0055.
5. New starting compound: CDP => dCDP. dCDP + Thioredoxin disulfide + H2O <=> Thioredoxin + CDP (R02024, EC 1.17.4.1). Catalysed by ribonucleoside-diphosphate reductase alpha chain: STP1_1817; ribonucleoside-diphosphate reductase beta chain: STP1_1818.
6. dCDP => dCTP. ATP + dCDP <=> ADP + dCTP (R02326, EC 2.7.4.6). Catalysed by nucleoside-diphosphate kinase: STP1_0055.
7. New starting compound: UDP => dUDP. dUDP + Thioredoxin disulfide + H2O <=> Thioredoxin + UDP (R02018, EC 1.17.4.1). Catalysed by ribonucleoside-diphosphate reductase alpha chain: STP1_1817; ribonucleoside-diphosphate reductase beta chain: STP1_1818.
8. dUDP => dUTP. ATP + dUDP <=> ADP + dUTP (R02331, EC 2.7.4.6). Catalysed by nucleoside-diphosphate kinase: STP1_0055.

## Reaction sequence 5 (genes listed for only part of it)
1. AMP => IMP. Reaction R00181. No gene is listed for this step.
2. IMP => Inosine. IMP + H2O <=> Inosine + Orthophosphate (R01126, EC 3.1.3.5). Catalysed by 2',3'-cyclic-nucleotide 2'-phosphodiesterase / 3'-nucleotidase / 5'-nucleotidase: STP1_1641.
3. From the substrate of step 1: AMP => Adenosine. AMP + H2O <=> Adenosine + Orthophosphate (R00183, EC 3.1.3.5). Catalysed by 2',3'-cyclic-nucleotide 2'-phosphodiesterase / 3'-nucleotidase / 5'-nucleotidase: STP1_1641.
4. Adenosine => Inosine. Adenosine + H2O <=> Inosine + Ammonia (R01560, EC 3.5.4.4). Catalysed by purine-nucleoside/S-methyl-5'-thioadenosine phosphorylase / adenosine deaminase: STP1_2218.
5. Inosine <=> Hypoxanthine. Inosine + Orthophosphate <=> Hypoxanthine + alpha-D-Ribose 1-phosphate (R01863, EC 2.4.2.1). Catalysed by purine-nucleoside phosphorylase: STP1_0573; purine-nucleoside/S-methyl-5'-thioadenosine phosphorylase / adenosine deaminase: STP1_2218.
6. Hypoxanthine => Xanthine. Reaction R01768 or R01769. No gene is listed for this step.
7. Xanthine => Urate. Reaction R02103 or R02107. No gene is listed for this step.

## Reaction sequence 6 (genes listed for only part of it)
1. GMP => Guanosine. GMP + H2O <=> Guanosine + Orthophosphate (R01227, EC 3.1.3.5). Catalysed by 2',3'-cyclic-nucleotide 2'-phosphodiesterase / 3'-nucleotidase / 5'-nucleotidase: STP1_1641.
2. Guanosine <=> Guanine. Guanosine + Orthophosphate <=> Guanine + alpha-D-Ribose 1-phosphate (R02147, EC 2.4.2.1). Catalysed by purine-nucleoside phosphorylase: STP1_0573; purine-nucleoside/S-methyl-5'-thioadenosine phosphorylase / adenosine deaminase: STP1_2218.
3. Guanine => Xanthine. Reaction R01676. No gene is listed for this step.
4. Xanthine => Urate. Reaction R02103 or R02107. No gene is listed for this step.

## Further reactions
  D-Ribose 5-phosphate => 5-Phospho-alpha-D-ribose 1-diphosphate. ATP + D-Ribose 5-phosphate <=> AMP + 5-Phospho-alpha-D-ribose 1-diphosphate (R01049, EC 2.7.6.1). Catalysed by ribose-phosphate pyrophosphokinase: STP1_1581.
  1-(5'-Phosphoribosyl)-5-amino-4-imidazolecarboxamide <=> 5-Amino-4-imidazolecarboxyamide. 1-(5'-Phosphoribosyl)-5-amino-4-imidazolecarboxamide + Diphosphate <=> 5-Amino-4-imidazolecarboxyamide + 5-Phospho-alpha-D-ribose 1-diphosphate (R04378, EC 2.4.2.7). Catalysed by adenine phosphoribosyltransferase: STP1_0205.
  Hypoxanthine => IMP. IMP + Diphosphate <=> Hypoxanthine + 5-Phospho-alpha-D-ribose 1-diphosphate (R01132, EC 2.4.2.8). Catalysed by hypoxanthine phosphoribosyltransferase: STP1_1591.
  Adenine <=> Deoxyadenosine. Deoxyadenosine + Orthophosphate <=> Adenine + 2-Deoxy-D-ribose 1-phosphate (R02557, EC 2.4.2.1). Catalysed by purine-nucleoside phosphorylase: STP1_0573.
  Deoxyadenosine => dAMP. ATP + Deoxyadenosine <=> ADP + dAMP (R02089, EC 2.7.1.76). Catalysed by deoxyadenosine/deoxycytidine kinase: STP1_1645.
  dAMP <=> dADP. ATP + dAMP <=> ADP + dADP (R01547, EC 2.7.4.3). Catalysed by adenylate kinase: STP1_0705.
  dAMP <=> Deoxyadenosine. dAMP + H2O <=> Deoxyadenosine + Orthophosphate (R02088, EC 3.1.3.5). Catalysed by 2',3'-cyclic-nucleotide 2'-phosphodiesterase / 3'-nucleotidase / 5'-nucleotidase: STP1_1641.
  Deoxyinosine <=> Hypoxanthine. Deoxyinosine + Orthophosphate <=> Hypoxanthine + 2-Deoxy-D-ribose 1-phosphate (R02748, EC 2.4.2.1). Catalysed by purine-nucleoside phosphorylase: STP1_0573.
  AMP <=> Adenine. AMP + Diphosphate <=> Adenine + 5-Phospho-alpha-D-ribose 1-diphosphate (R00190, EC 2.4.2.7). Catalysed by adenine phosphoribosyltransferase: STP1_0205.
  Adenosine <=> Adenine. Adenosine + Orthophosphate <=> Adenine + alpha-D-Ribose 1-phosphate (R01561, EC 2.4.2.1). Catalysed by purine-nucleoside phosphorylase: STP1_0573; purine-nucleoside/S-methyl-5'-thioadenosine phosphorylase / adenosine deaminase: STP1_2218.
  Xanthine => Xanthosine 5'-phosphate. Xanthosine 5'-phosphate + Diphosphate <=> Xanthine + 5-Phospho-alpha-D-ribose 1-diphosphate (R02142, EC 2.4.2.22, 2.4.2.8). Catalysed by hypoxanthine phosphoribosyltransferase: STP1_1591; xanthine phosphoribosyltransferase: STP1_1514.
  Xanthosine 5'-phosphate => Xanthosine. Xanthosine 5'-phosphate + H2O <=> Xanthosine + Orthophosphate (R02719, EC 3.1.3.5). Catalysed by 2',3'-cyclic-nucleotide 2'-phosphodiesterase / 3'-nucleotidase / 5'-nucleotidase: STP1_1641.
  Xanthosine <=> Xanthine. Xanthosine + Orthophosphate <=> Xanthine + alpha-D-Ribose 1-phosphate (R02297, EC 2.4.2.1). Catalysed by purine-nucleoside phosphorylase: STP1_0573.
  Urea => HCO3- + Ammonia. Urea + 2 H2O <=> HCO3- + 2 Ammonia (R13420, EC 3.5.1.5). Catalysed by urease subunit alpha: STP1_0769; urease subunit beta: STP1_0768; urease subunit gamma: STP1_0767.
  Carbamoyl phosphate => HCO3- + Ammonia. ATP + Ammonia + HCO3- <=> ADP + Carbamoyl phosphate + H2O (R00150, EC 2.7.2.2). Catalysed by carbamate kinase: STP1_1281.
  ATP => dATP. ATP + Formate <=> dATP + CO2 + H2O (R11634, EC 1.1.98.6). Catalysed by ribonucleoside-triphosphate reductase (formate): STP1_1128.
  GMP => IMP. IMP + Ammonia + NADP+ <=> GMP + NADPH + H+ (R01134, EC 1.7.1.7). Catalysed by GMP reductase: STP1_2366.
  Guanine => GMP. GMP + Diphosphate <=> Guanine + 5-Phospho-alpha-D-ribose 1-diphosphate (R01229, EC 2.4.2.22, 2.4.2.8). Catalysed by hypoxanthine phosphoribosyltransferase: STP1_1591; xanthine phosphoribosyltransferase: STP1_1514.
  dGTP => dGMP. dGTP + H2O <=> dGMP + Diphosphate (R01855, EC 3.6.1.-). Catalysed by XTP/dITP diphosphohydrolase: rdgB (STP1_2201).
  dGMP <=> Deoxyguanosine. dGMP + H2O <=> Deoxyguanosine + Orthophosphate (R01968, EC 3.1.3.5). Catalysed by 2',3'-cyclic-nucleotide 2'-phosphodiesterase / 3'-nucleotidase / 5'-nucleotidase: STP1_1641.
  Deoxyguanosine <=> dGMP. ATP + Deoxyguanosine <=> ADP + dGMP (R01967, EC 2.7.1.113). Catalysed by deoxyguanosine kinase: STP1_1646.
  dGMP <=> dGDP. ATP + dGMP <=> ADP + dGDP (R02090, EC 2.7.4.8). Catalysed by guanylate kinase: STP1_2241.
  N6-Succino-2-amino-2'-deoxyadenylate => dZMP. N6-Succino-2-amino-2'-deoxyadenylate <=> dZMP + Fumarate (R12851, EC 4.3.2.2). Catalysed by adenylosuccinate lyase: STP1_0428.
  dZMP => dZDP. dZMP + ATP <=> dZDP + ADP (R12852, EC 2.7.4.8). Catalysed by guanylate kinase: STP1_2241.
  dZDP => dZTP. dZDP + ATP <=> dZTP + ADP (R12853, EC 2.7.4.6). Catalysed by nucleoside-diphosphate kinase: STP1_0055.
  Deoxyguanosine <=> Guanine. Deoxyguanosine + Orthophosphate <=> Guanine + 2-Deoxy-D-ribose 1-phosphate (R01969, EC 2.4.2.1). Catalysed by purine-nucleoside phosphorylase: STP1_0573.
  GTP => Guanosine 3'-diphosphate 5'-triphosphate. ATP + GTP <=> AMP + Guanosine 3'-diphosphate 5'-triphosphate (R00429, EC 2.7.6.5). Catalysed by GTP diphosphokinase / guanosine-3',5'-bis(diphosphate) 3'-diphosphatase: STP1_0204; GTP pyrophosphokinase: STP1_0991, STP1_2075.
  Guanosine 3'-diphosphate 5'-triphosphate <=> Guanosine 3',5'-bis(diphosphate). Guanosine 3'-diphosphate 5'-triphosphate + H2O <=> Guanosine 3',5'-bis(diphosphate) + Orthophosphate (R03409, EC 3.6.1.11, 3.6.1.40). Catalysed by exopolyphosphatase / guanosine-5'-triphosphate,3'-diphosphate pyrophosphatase: STP1_0967.
  Guanosine 3',5'-bis(diphosphate) <=> GDP. Guanosine 3',5'-bis(diphosphate) + H2O <=> GDP + Diphosphate (R00336, EC 3.1.7.2). Catalysed by GTP diphosphokinase / guanosine-3',5'-bis(diphosphate) 3'-diphosphatase: STP1_0204.
  GTP => dGTP. GTP + Formate <=> dGTP + CO2 + H2O (R11633, EC 1.1.98.6). Catalysed by ribonucleoside-triphosphate reductase (formate): STP1_1128.
  IDP <=> ITP. ATP + IDP <=> ADP + ITP (R00722, EC 2.7.4.6). Catalysed by nucleoside-diphosphate kinase: STP1_0055.
  ITP => IMP. ITP + H2O <=> IMP + Diphosphate (R00720, EC 3.6.1.66). Catalysed by XTP/dITP diphosphohydrolase: rdgB.
  ADP-ribose => D-Ribose 5-phosphate. ADP-ribose + H2O <=> AMP + D-Ribose 5-phosphate (R01054, EC 3.6.1.13, 3.6.1.-). Catalysed by ADP-ribose diphosphatase: STP1_0079.
  alpha-D-Ribose 1-phosphate <=> D-Ribose 5-phosphate (R01057, EC 5.4.2.2, 5.4.2.7). Catalysed by phosphoglucomutase: STP1_0981; phosphopentomutase: STP1_0570.
  XTP => Xanthosine 5'-phosphate. XTP + H2O <=> Xanthosine 5'-phosphate + Diphosphate (R02720, EC 3.6.1.66). Catalysed by XTP/dITP diphosphohydrolase: rdgB.
  dIDP <=> dITP. ATP + dIDP <=> ADP + dITP (R03530, EC 2.7.4.6). Catalysed by nucleoside-diphosphate kinase: STP1_0055.
  dITP => 2'-Deoxyinosine 5'-phosphate. dITP + H2O <=> 2'-Deoxyinosine 5'-phosphate + Diphosphate (R03531, EC 3.6.1.66). Catalysed by XTP/dITP diphosphohydrolase: rdgB.
  2',3'-Cyclic AMP => 3'-AMP. 2',3'-Cyclic AMP + H2O <=> 3'-AMP (R03537, EC 3.1.4.16). Catalysed by 2',3'-cyclic-nucleotide 2'-phosphodiesterase / 3'-nucleotidase: STP1_1187; 2',3'-cyclic-nucleotide 2'-phosphodiesterase / 3'-nucleotidase / 5'-nucleotidase: STP1_1641; 2',3'-cyclic-nucleotide 2'-phosphodiesterase: STP1_2318.
  3'-AMP => Adenosine. 3'-AMP + H2O <=> Adenosine + Orthophosphate (R01562, EC 3.1.3.6). Catalysed by 2',3'-cyclic-nucleotide 2'-phosphodiesterase / 3'-nucleotidase: STP1_1187; 2',3'-cyclic-nucleotide 2'-phosphodiesterase / 3'-nucleotidase / 5'-nucleotidase: STP1_1641.
  2',3'-Cyclic GMP => Guanosine 3'-phosphate. 2',3'-Cyclic GMP + H2O <=> Guanosine 3'-phosphate (R05135, EC 3.1.4.16). Catalysed by 2',3'-cyclic-nucleotide 2'-phosphodiesterase / 3'-nucleotidase: STP1_1187; 2',3'-cyclic-nucleotide 2'-phosphodiesterase / 3'-nucleotidase / 5'-nucleotidase: STP1_1641; 2',3'-cyclic-nucleotide 2'-phosphodiesterase: STP1_2318.
  Guanosine 3'-phosphate => Guanosine. Guanosine 3'-phosphate + H2O <=> Guanosine + Orthophosphate (R02148, EC 3.1.3.6). Catalysed by 2',3'-cyclic-nucleotide 2'-phosphodiesterase / 3'-nucleotidase: STP1_1187; 2',3'-cyclic-nucleotide 2'-phosphodiesterase / 3'-nucleotidase / 5'-nucleotidase: STP1_1641.
  Sulfate => Adenylyl sulfate. ATP + Sulfate <=> Diphosphate + Adenylyl sulfate (R00529, EC 2.7.7.4). Catalysed by sulfate adenylyltransferase: STP1_1132.
  Adenylyl sulfate => 3'-Phosphoadenylyl sulfate. ATP + Adenylyl sulfate <=> ADP + 3'-Phosphoadenylyl sulfate (R00509, EC 2.7.1.25). Catalysed by adenylylsulfate kinase: STP1_1131.

This pathway is Purine metabolism - Staphylococcus pasteuri.
KEGG pathway spas00230
Class: Metabolism > Nucleotide metabolism

## Modules complete in this genome
  De novo purine biosynthesis, PRPP + glutamine => IMP (M00048)
  Adenine ribonucleotide biosynthesis, IMP => ADP,ATP (M00049)
  Guanine ribonucleotide biosynthesis, IMP => GDP,GTP (M00050)
  Deoxyribonucleotide biosynthesis, ADP/GDP/CDP/UDP => dATP/dGTP/dCTP/dUTP (M00053)
  PRPP biosynthesis, ribose-5P => PRPP (M00005)
